One subsystem of Gut microbiome atlas model msp_1361, a genome-scale metabolic model of unclassified Porphyromonas (metagenomic species pangenome msp_1361): 11 reactions.
The model file names no subsystems; reactions are grouped by the subsystem or pathway that their identifiers have in BiGG, VMH, KEGG or MetaCyc, so a group may be only a fragment of its pathway.

1. N6-Acetyl-LL-2,6-diaminoheptanedioate amidohydrolase, EC 3.5.1.47
   H2O + N-acetyl-LL-2,6-diaminopimelate => Acetate + LL-2,6-Diaminopimelate  (cytosol)

2. N-Succinyl-LL-2,6-diaminoheptanedioate amidohydrolase, EC 3.5.1.18
   H2O + N-Succinyl-L-2,6-diaminopimelate <=> Succinate + LL-2,6-Diaminopimelate  (cytosol)

3. LL-2,6-Diaminoheptanedioate 2-epimerase, EC 5.1.1.7
   LL-2,6-Diaminopimelate <=> meso-2,6-Diaminopimelate  (cytosol)

4. meso-2,6-diaminoheptanedioate:NADP+ oxidoreductase (deaminating), EC 1.4.1.16
   H2O + NADP + meso-2,6-Diaminopimelate <=> NADPH + NH3 + H+ + L-2-Amino-6-oxopimelate  (cytosol)

5. UDP-N-acetylmuramoyl-L-alanyl-D-glutamate:meso-2,6-, EC 6.3.2.13
   ATP + meso-2,6-Diaminopimelate + UDP-N-acetylmuramoyl-L-alanyl-D-glutamate => ADP + Phosphate + H+ + UDP-N-acetylmuramoyl-L-alanyl-D-gamma-glutamyl-meso-2-6-diaminopimelate  (cytosol)

6. UDP-N-acetylmuramoyl-L-alanyl-D-glutamyl-meso-2,6-, EC 6.3.2.10, 6.3.2.15
   ATP + Ala-Ala + UDP-N-acetylmuramoyl-L-alanyl-D-gamma-glutamyl-meso-2-6-diaminopimelate => ADP + Phosphate + H+ + UDP-N-acetylmuramoyl-L-alanyl-D-glutamyl-6-carboxy-L-lysyl-D-alanyl- D-alanine  (cytosol)

7. LL-2,6-diaminoheptanedioate:2-oxoglutarate aminotransferase, EC 2.6.1.83
   2-Oxoglutarate + LL-2,6-Diaminopimelate => H2O + L-Glutamate + H+ + tetrahydrodipicolinate  (cytosol)

8. Acetyl-L,L-diaminopimelate aminotransferase, EC 2.6.1.-
   2-Oxoglutarate + N-acetyl-LL-2,6-diaminopimelate <=> L-Glutamate + L-2-Acetamido-6-oxopimelate  (cytosol)

9. Acetyl-CoA:L-2,3,4,5-tetrahydrodipicolinate N2-acetyltransferase, EC 2.3.1.89
   H2O + Acetyl-CoA + tetrahydrodipicolinate <=> CoA + L-2-Acetamido-6-oxopimelate  (cytosol)

10. 2,3,4,5-Tetrahydrodipicolinate:NAD+ oxidoreductase, EC 1.3.1.26
   NAD + tetrahydrodipicolinate <=> NADH + H+ + Dihydrodipicolinate  (cytosol)

11. 2,3,4,5-Tetrahydrodipicolinate:NADP+ oxidoreductase, EC 1.3.1.26
   NADP + tetrahydrodipicolinate <=> NADPH + H+ + Dihydrodipicolinate  (cytosol)

Subsystem: Lysine biosynthesis